Organism: Triticum dicoccoides
Source: MapMan bin assignment (PLAZA 5.0)

Genes assigned to this bin (2):
- LOC119274589 (photosystem I reaction center subunit XI, chloroplastic)
- LOC119266840 (photosystem I reaction center subunit XI, chloroplastic-like)

MapMan bin: Photosynthesis > photophosphorylation > photosystem I > PS-I complex > component PsaL
Identifier: 1.1.4.2.12
Parent bin: Photosynthesis > photophosphorylation > photosystem I > PS-I complex
